One subsystem of EMBL GEMs Acinetobacter apis ANC 5114, a genome-scale metabolic model of Acinetobacter apis ANC 5114: 8 reactions and 7 genes.
The model file names no subsystems; reactions are grouped by the subsystem or pathway that their identifiers have in BiGG, VMH, KEGG or MetaCyc, so a group may be only a fragment of its pathway.

reaction | equation | compartment | EC | gene rule | PMID
Alanine racemase | L-Alanine <-> D-Alanine | cytosol | 5.1.1.1 | WP_088822757.1 | -
D-Amino acid dehydrogenase | D-Alanine + FAD + H2O -> FADH2 + Ammonium + Pyruvate | cytosol | 1.4.99.1 | WP_088822756.1 | -
L-alanine transaminase | 2-Oxoglutarate + L-Alanine <-> L-Glutamate + Pyruvate | cytosol | 2.6.1.2 | WP_088822593.1 | -
Aspartate transaminase | 2-Oxoglutarate + L-Aspartate <-> L-Glutamate + Oxaloacetate | cytosol | 2.6.1.1 | WP_088822593.1 or WP_088823634.1 | -
Aspartate semialdehyde dehydrogenase  irreversible | 4-Phospho-L-aspartate + H+ + NADPH -> L-Aspartate 4-semialdehyde + NADP+ + Phosphate | cytosol | 1.2.1.11 | WP_088823476.1 | -
L-asparaginase | L-Asparagine + H2O -> L-Aspartate + Ammonium | cytosol | 3.5.1.38 | WP_088823479.1 | -
L-aspartate oxidase | L-Aspartate + H2O + O2 -> Hydrogen peroxide + Ammonium + Oxaloacetate | cytosol | 1.4.3.2 | WP_088823169.1 | -
L-asparaginase | L-Asparagine + H2O -> L-Aspartate + Ammonium | periplasm | 3.5.1.38 | WP_088823479.1 | -

Subsystem: Alanine and Aspartate Metabolism